2060066.9 (emmamglass/ProbioticsAndWomensHealth): Reactions with no subsystem
Organism: Chimaeribacter arupi
112 reactions and 201 genes.
Gene identifiers with a prefix, such as fau:Fraau_1892, appear to be sequence matches in KEGG and can belong to other species.

1. N-Acetylmuramoyl-Ala amidohydrolase, EC 3.5.1.28
   N-Acetylmuramoyl-Ala + H2O ⇌ N-Acetyl-D-muramoate + L-Alanine  (cytosol)
   Genes: fau:Fraau_1892 or hli:HLI_21600 or sof:NCTC11214_02823 or sscu:CEP64_13650 or roc:HF520_02550 or rli:RLO149_c011420 or eame:GXP68_05740 or eame:GXP68_19480 or srq:SR187_6300 or erz:ER308_10870 or cth:Cthe_0605 or jeh:EJN90_06415

2. Protein biosynthesis
   0.5 L-Alanine + 0.25 L-Arginine + 0.5 L-Asparagine + 0.5 L-Aspartate + 0.05 L-Cysteine + 0.25 L-Glutamine + 0.5 L-Glutamate + 0.5 Glycine + 0.05 L-Histidine + 0.5 L-Isoleucine + 0.5 L-Leucine + 0.5 L-Lysine + 0.25 L-Methionine + 0.5 L-Phenylalanine + 0.25 L-Proline + 0.5 L-Serine + 0.5 L-Threonine + 0.05 L-Tryptophan + 0.25 L-Tyrosine + 0.5 L-Valine + H2O + 20 ATP → Protein biosynthesis + 20 ADP + 20 Phosphate  (cytosol)

3. Biomass Reaction
   0.4 Protein biosynthesis + 0.15 RNA transcription + 0.05 DNA replication + 0.05 Lipid + 0.2 Cofactor Pool + 20 H2O + 20 ATP → Biomass + 20 ADP + 20 Phosphate  (cytosol)

4. Melibiose Galactohydrolase (Glc-A)
   H2O + Melibiose ⇌ Galactose + ALPHA-D-GLUCOSE  (cytosol)
   Genes: sfg:AV650_02770

5. B-Galactosidase, EC 3.2.1.108, 3.2.1.23
   D-Glucose + Galactose → LACT + H2O  (cytosol)
   Genes: grc:GI584_08315 or slq:M495_16290

6. 4-O-beta-D-mannopyranosyl-D-glucopyranose:phosphate alpha-D-mannosyltransferase, EC 2.4.1.281
   D-Mannose1-phosphate + ALPHA-D-GLUCOSE → (Glc)1 (Man)1 + Phosphate  (cytosol)
   Genes: stq:Spith_0081

7. Udp-N-Acetyl-D-Galactosamine:D-Glucuronyl-N-Acetyl-1,3-Beta-D-Galactosaminylproteoglycan Beta-1,4-N-Acetylgalactosaminyltransferase, EC 2.4.1.175
   D-Glucuronyl-N-acetyl-1,3-beta-D-galactosaminylproteoglycan + UDP-N-acetyl-D-galactosamine ⇌ N-Acetyl-beta-D-galactosaminyl-1,4-beta-D-glucuronyl-N-acetyl-1,3- beta-D-galactosaminylproteoglycan + UDP  (cytosol)
   Genes: ag:BAC00523 or ifl:C1H71_08995

8. (R,R)-Tartrate Carboxy-Lyase (D-Glycerate-Forming), EC 4.1.1.73
   H+ + Tartrate → Glycerate + CO2  (cytosol)
   Genes: pao:Pat9b_4594

9. O3-Acetyl-L-serine acetate-lyase (adding hydrogen sulfide), EC 2.5.1.47, 2.5.1.49
   H2S2O3 + trdrd + O-Acetyl-L-serine ⇌ Acetate + trdox + H+ + Sulfite + L-Cysteine  (cytosol)
   Genes: led:BBK82_30485 or gqu:AWC35_06335 or pfla:Pflav_073950 or rox:BV494_00795 or rpm:RSPPHO_02409

10. Citrate Oxaloacetate-Lyase (Forming Acetate From The Pro-S Carboxymethyl Group Of Citrate), EC 4.1.3.6
   Citrate ⇌ Acetate + Oxaloacetate  (cytosol)
   Genes: sty:STY0069 or efe:EFER_0033 or efe:EFER_0035

11. Acetate:citrate-(pro-3S)-lyase(thiol-form) ligase (AMP-forming), EC 6.2.1.22
   Citrate (pro-3S)-lyase (thiol form) + ATP + Acetate ⇌ Citrate (pro-3S)-lyase (acetyl form) + PPi + AMP + H+  (cytosol)
   Genes: spq:SPAB_00069

12. Hydrogen Sulfide Nadp Oxidoreductase
   3 H2O + NADP + H2S ⇌ NADPH + 5 H+ + Sulfite  (cytosol)
   Genes: sfw:WN53_12610 or sfj:SAMEA4384070_0841 or nno:NONO_c69720 or nci:NCTC10296_00715 or bar:GBAA_5006

13. O-Succinylhomoserine (Thiol)-Lyase, EC 2.5.1.48
   L-Cysteine + O-Succinyl-L-homoserine → Cystathionine + Succinate + H+  (cytosol)
   Genes: yhi:D5F51_00580

14. Aconitate Hydratase, Glyoxysome, EC 4.2.1.3
   Citrate ⇌ Isocitrate  (cytosol)
   Genes: hyf:DTO96_101282 or smaf:D781_3745 or eame:GXP68_08970

15. 4-(phosphonooxy)threonine:NAD oxidoreductase, EC 1.1.1.262
   NAD + 4-(Phosphonooxy)-threonine → NADH + CO2 + 3-Amino-2-oxopropyl phosphate  (cytosol)
   Genes: squ:E4343_12985 or rhj:HZY79_12550

16. GDP-mannose:D-Glc-beta-(1->4)-Glc-alpha-1-diphospho-ditrans,octacis-undecaprenol 3-alpha-mannosyltransferase, EC 2.4.1.252
   D-Glc-beta-(1->4)-Glc-alpha-1-diphospho-ditrans,octacis-undecaprenol + GDP-mannose ⇌ GDP + D-Man-alpha-(1->3)-D-Glc-beta-(1->4)-D-Glc-alpha-1-diphospho-ditrans,octacis-undecaprenol  (cytosol)
   Genes: sjp:SJA_C2-01960

17. Acetaldehyde oxime hydro-lyase, EC 4.99.1.5
   Aldoxime ⇌ R-CN + H2O  (cytosol)
   Genes: noh:G5V57_16060

18. 3'(2'),5'-BISPHOSPHATE-NUCLEOTIDASE-RXN, EC 3.1.3.7
   H2O + Adenosine 3-5-bisphosphate → Phosphate + AMP  (cytosol)
   Genes: serm:CLM71_12585 or dal:Dalk_2742 or ymo:HRD69_07865 or kst:KSMBR1_2007

19. Histidinol dehydrogenase, EC 1.1.1.23
   H2O + 2 NAD + L-Histidinol ⇌ 2 NADH + 3 H+ + L-Histidine  (cytosol)
   Genes: pec:W5S_1957

20. NADH:(quinone-acceptor) oxidoreductase, EC 1.6.5.2
   Vitamin K + NADH + H+ ⇌ Reduced Vitamin K + NAD  (cytosol)
   Genes: spav:Spa2297_23935 or dat:HRM2_16600 or rsp:RSP_3025 or hsw:Hsw_PA0056 or dgi:Desgi_2643 or esj:SJ05684_b55300 or meth:MBMB1_1731

21. 2-dehydro-L-idonate:NADP+ 5-oxidoreductase, EC 1.1.1.274
   2-Dehydro-D-galactonate + NADP ⇌ 2,5-diketo-D-gluconate + NADPH + H+  (cytosol)
   Genes: efe:EFER_2672 or rter:IDM49_09345 or raq:Rahaq2_0662

22. Pled, EC 2.7.7.65
   2 GTP ⇌ 2 PPi + 2 H+ + cdiGMP  (cytosol)
   Genes: mbu:Mbur_2108 or gen:GM3709_169 or pseg:D3H65_14115 or ddf:DEFDS_0740 or arp:NIES39_C01090 or mxa:MXAN_3735 or syz:MYO_12290 or ges:VT84_33995 or mln:A9174_18875 or smiz:4412673_01428 or sdf:ACG33_12880 or rbs:RHODOSMS8_01342 or ank:AnaeK_3557 or afw:Anae109_2257 or gba:J421_2715 or mlg:CWB41_12510 or rpod:E0E05_07375 or awa:AA650_14330 or swo:Swol_0600 or tjr:TherJR_1765 or syj:D082_17190 or agv:OJF2_49420

23. Phosphodiesterase (Misleading), EC 3.1.4.52
   cdiGMP + H2O ⇌ 5'-Phosphoguanylyl(3'->5')guanosine + H+  (cytosol)
   Genes: ecan:CWI88_16815 or pzu:PHZ_c0552 or mad:HP15_p187g91 or lew:DAI21_21145 or bsan:CHH28_07175 or elr:ECO55CA74_02000 or gxy:GLX_04210 or gxl:H845_206 or esc:Entcl_0775

24. Monocarboxylic acid amide amidohydrolase, EC 3.5.1.4
   Monocarboxylic acid amide + H2O ⇌ Carboxylic acid + NH3  (cytosol)
   Genes: pbc:CD58_16885 or laz:A8A57_16090 or lagg:B0E33_10030 or fri:FraEuI1c_4979 or vei:Veis_0353

25. rxn03282, EC 1.1.1.1
   5beta-Cholestane-3alpha,7alpha,26-triol + NAD ⇌ 3alpha,7alpha-Dihydroxy-5beta-cholestan-26-al + NADH + H+  (cytosol)
   Genes: efq:DR75_2149 or ebt:EBL_c00780 or reh:H16_B1699 or atu:Atu1595 or xom:XOO1325

26. 3alpha,7alpha-Dihydroxy-5beta-cholestan-26-al:NAD+ oxidoreductase, EC 1.2.1.3
   H2O + NAD + 3alpha,7alpha-Dihydroxy-5beta-cholestan-26-al ⇌ 3alpha,7alpha-Dihydroxy-5beta-cholestanate + NADH + 2 H+  (cytosol)
   Genes: sld:T261_0279 or kvq:SP68_08255

27. ATP:adenylylsulfate 3'-phosphotransferase, EC 2.7.1.25
   ATP + Adenylylselenate ⇌ 3'-Phosphoadenylylselenate + ADP + H+  (cytosol)
   Genes: alus:STSP2_00020 or nio:NITINOP_1277 or sno:Snov_3279 or ati:AL072_00180 or ksc:CD178_02331 or rop:ROP_09870 or sof:NCTC11214_00680

28. (S)-2-Acetolactate pyruvate-lyase (carboxylating), EC 2.2.1.6
   2-Hydroxyethyl-ThPP + Pyruvate ⇌ TPP + (2S)-2-hydroxy-2-methyl-3-oxobutanoate  (cytosol)
   Genes: rah:Rahaq_4275 or ssur:ATE40_000300 or rah:Rahaq_4274 or smac:SMDB11_0061 or rub:GBA63_11955

29. (S)-2-Aceto-2-hydroxybutanoate pyruvate-lyase (carboxylating), EC 2.2.1.6
   2-Oxobutyrate + 2-Hydroxyethyl-ThPP ⇌ 2-Aceto-2-hydroxybutanoate + TPP  (cytosol)
   Genes: rah:Rahaq_4275 or ssur:ATE40_000300 or rah:Rahaq_4274 or smac:SMDB11_0061 or rub:GBA63_11955

30. 2-Acetolactate pyruvate-lyase (carboxylating), EC 2.2.1.6
   Pyruvate + 2-Hydroxyethyl-ThPP ⇌ TPP + ALCTT  (cytosol)
   Genes: rah:Rahaq_4275 or ssur:ATE40_000300 or smac:SMDB11_0061 or rub:GBA63_11955

31. R05659
   2-Inosose → D-2,3-Diketo 4-deoxy-epi-inositol + H2O  (cytosol)
   Genes: satk:SA2016_0178 or smac:SMDB11_3900

32. Udp Glucose Nad 6 Oxidoreductase
   H2O + NAD + UDP-glucose → NADH + 4 H+ + UDPglucuronate  (cytosol)
   Genes: sof:NCTC11214_04177 or stb:SGPB_0823

33. Alpha-D-Glucuronate:N-Acetyl-Beta-D-Galactosaminyl-(1->4)-Beta-D-Glucuronosyl-Proteoglycan 3-Beta-Glucuronosyltransferase, EC 2.4.1.226
   N-Acetyl-beta-D-galactosaminyl-(1->4)-beta-D- glucuronosylproteoglycan + UDPglucuronate ⇌ beta-D-Glucuronosyl-(1->3)-N-acetyl-beta-D-galactosaminyl-(1->4)- beta-D-glucuronosylproteoglycan + UDP  (cytosol)
   Genes: ag:BAC00523 or ifl:C1H71_08995

34. UDP-N-acetyl-D-glucosamine:protein-O-beta-N-acetyl-D-glucosaminyl transferase, EC 2.4.1.255
   [Protein]-L-serine + UDP-N-acetylglucosamine ⇌ [Protein]-3-O-(N-acetyl-D-glucosaminyl)-L-serine + UDP  (cytosol)
   Genes: bgm:CAL15_08045

35. ethanol:quinone oxidoreductase, EC 1.1.5.5
   Ethanol + Q ⇌ Acetaldehyde + QH2  (cytosol)
   Genes: raq:Rahaq2_4653 or pba:PSEBR_a2077 or hav:AT03_07830 or bph:Bphy_4796

36. 6-Phospho-Beta-D-Glucosyl-(1->4)-D-Glucose 6-Phosphoglucohydrolase, EC 3.2.1.86
   cellobiose 6-phoshate + H2O ⇌ beta-D-Glucose + beta-D-Glucose 6-phosphate  (cytosol)
   Genes: cem:LH23_07070 or sfg:AV650_26660 or sply:Q5A_000510 or kln:LH22_10910 or yen:YE1417 or pao:Pat9b_4251 or sof:NCTC11214_03632 or sof:NCTC11214_02786

37. R08125, EC 3.5.-.-
   Fructoselysine 6-phosphate + H2O ⇌ D-Lysine + beta-D-Glucose 6-phosphate  (cytosol)
   Genes: csh:Closa_3647

38. N-acyl-L-homoserine-lactone lactonohydrolase, EC 3.1.1.81
   N-Acyl-L-homoserine lactone + H2O ⇌ N-Acyl-L-homoserine + H+  (cytosol)
   Genes: gle:CJD39_09905

39. Purine-Nucleoside:Phosphate Ribosyltransferase, EC 2.4.2.1
   Purine + Ribose 1-phosphate → Nebularine + Phosphate  (cytosol)
   Genes: apv:Apar_0977 or yru:BD65_2478

40. menaquinol:O2 oxidoreductase (H+-transporting), EC 1.10.3.12
   O2 + 2 Menaquinol ⇌ 2 H2O + 2 mql7  (cytosol)
   Genes: anm:GFC28_2744 or pvo:PVOR_12300 or anx:ACH33_00660 or tvu:AB849_008545

41. Cyanoglycoside glucohydrolase, EC 3.2.1.21
   Cyanoglycoside + H2O ⇌ Cyanohydrin + D-Glucose  (cytosol)
   Genes: now:GBF35_11770 or eame:GXP68_18910 or enc:ECL_02390 or plul:FOB45_06540 or noa:BKM31_32915

42. Alpha-Amylase, Amy3, Putative / 1,4-Alpha-D-Glucan Glucanohydrolase, Putative, EC 3.2.1.1
   Starch ⇌ Dextrin  (cytosol)
   Genes: pey:EE896_07820 or smar:SM39_4430

43. [enzyme]-S-sulfanylcysteine:tRNA-uridine sulfurtransferase(ATP-hydrolysing), EC 2.8.1.4
   tRNA uridine + C15812 + ATP ⇌ tRNA containing s2U + C15811 + PPi + AMP  (cytosol)
   Genes: sply:Q5A_010145

44. Nicotinate Nucleotide Pyrophosphate Phosphoribosyltransferase Carboxylating
   H+ + 5 PRPP + 3 Quinolinate → 13 CO + 6 PPi + 3 Nicotinate ribonucleotide  (cytosol)
   Genes: smar:SM39_0093

45. acetyl-CoA:phosphinothricin N-acetyltransferase, EC 2.3.1.183
   L-2-Amino-4-(hydroxymethylphosphinyl)butanoate + Acetyl-CoA ⇌ N-Acetylphinothricin + CoA + H+  (cytosol)
   Genes: sxi:SXIM_43020 or sct:SCAT_p1305

46. Methanol Hydrogen Peroxide Oxidoreductase, EC 1.11.1.21, 1.11.1.6, 1.11.1.7
   H2O2 + Methanol → Formaldehyde + 2 H2O  (cytosol)
   Genes: dfn:CVE23_17130 or srz:AXX16_2003 or rah:Rahaq_4165

47. Atp:L-Selenomethione S-Adenosyltransferase, EC 2.5.1.6
   H2O + ATP + Selenomethionine ⇌ Se-Adenosylselenomethionine + Phosphate + PPi + H+  (cytosol)
   Genes: eco:b2942

48. Dihydrolipoamide Dehydrogenase, EC 1.8.1.4
   Dihydrolipoamide + NAD ⇌ NADH + H+ + Lipoamide  (cytosol)
   Genes: sof:NCTC11214_02609 or yep:YE105_C0130

49. PYRUVATEDECARB-RXN, EC 1.2.4.1
   Lipoamide + Pyruvate + H+ → S-Acetyldihydrolipoamide + CO2  (cytosol)
   Genes: sof:NCTC11214_02607

50. 3-Methyl-2-Oxobutanoate:Lipoamide Oxidoreductase(Decarboxylating And Acceptor-2-Methylpropanoylating), EC 1.2.4.4
   H+ + 3-Methyl-2-oxobutanoate + Lipoamide → S-(2-Methylpropionyl)-dihydrolipoamide + CO2  (cytosol)
   Genes: sta:STHERM_c19760

51. 2-oxoisovalerate dehydrogenase, putative / 3-methyl-2-oxobutanoate dehydrogenase, putative / branched-chain alpha-keto acid dehydrogenase E1 alpha subunit, putative, EC 1.2.4.4
   2-Oxo-3-methylvalerate + H+ + Lipoamide ⇌ S-(2-Methylbutanoyl)-dihydrolipoamide + CO2  (cytosol)
   Genes: sta:STHERM_c19760

52. Fructokinase, EC 2.7.1.1, 2.7.1.4
   ATP + D-Fructose ⇌ ADP + H+ + D-fructose-6-phosphate  (cytosol)
   Genes: ege:EM595_p0531 or sers:SERRSCBI_04555 or gqu:AWC35_14485

53. (5-L-Glutamyl)-Peptide:Se-Methylselenocysteine 5-Glutamyltransferase, EC 2.3.2.2
   Se-Methylselenocysteine + (5-L-Glutamyl)-peptide ⇌ 5-L-Glutamyl-Se-methylselenocysteine + Peptide  (cytosol)
   Genes: bxe:Bxe_B1050 or eame:GXP68_04400

54. gamma-glutamyltranspeptidase family protein, EC 2.3.2.2
   Leukotriene C4 + H2O ⇌ LTD4 + 2-Aminoglutaric acid  (cytosol)
   Genes: bxe:Bxe_B1050 or eame:GXP68_04400

55. Gamma Glutamyl Beta Aminopropiononitrile Amidohydrolase
   2-Aminoglutaric acid + H+ + L-3-Cyanoalanine → gamma-Glutamyl-3-aminopropiononitrile + H2O + CO2  (cytosol)
   Genes: bxe:Bxe_B1050 or eame:GXP68_04400

56. (FeFe)-hydrogenase, EC 1.12.7.2, 1.12.99.-
   2 H+ + 2 Reducedferredoxin ⇌ 2 Oxidizedferredoxin + H2  (cytosol)
   Genes: emi:Emin_1130 or atm:ANT_22050

57. Zeta Carotene Hydrogen Donor Oxygen Oxidoreductase
   Neurosporene + H2 → zeta-Carotene  (cytosol)
   Genes: pgz:C2E15_03090

58. Protein N6 Octanoyl Lysine Sulfur Sulfurtransferase
   S-Adenosyl-L-methionine + 2 S + Protein N6-(octanoyl)lysine ⇌ L-Methionine + H+ + 5'-Deoxyadenosine + Protein N6-(lipoyl)lysine  (cytosol)
   Genes: palh:B1H58_01435

59. Acylphosphatase, EC 3.6.1.7
   H2O + 1,3-Bisphospho-D-glycerate → Phosphate + H+ + 3-Phosphoglycerate  (cytosol)
   Genes: raq:Rahaq2_1619

60. Malate Oxidase, EC 1.1.3.3
   O2 + L-Malate → H2O2 + Oxaloacetate  (cytosol)
   Genes: rsl:RPSI07_mp0750 or rah:Rahaq_0126

61. Acyl-CoA:methylmalonyl-CoA C-acyltransferase (decarboxylating, oxoacyl- and enoyl-reducing), EC 2.3.1.111
   L-methylmalonyl-CoA + Acyl-CoA + NADPH + 4 H+ ⇌ Multi-methyl-branched acyl-CoA + H2O + NADP + CoA + CO2  (cytosol)
   Genes: src:M271_05855

62. 1.3.1.10-RXN, EC 1.3.1.104, 1.3.1.39
   Acyl-[acyl-carrier protein] + NADP ⇌ trans-2,3-Dehydroacyl-[acyl-carrier protein] + NADPH + H+  (cytosol)
   Genes: yru:BD65_415

63. 4-Carboxy-4-hydroxy-2-oxoadipate hydro-lyase, EC 4.2.1.80
   4-Carboxy-4-hydroxy-2-oxoadipate ⇌ 4-Carboxy-2-oxo-3-hexenedioate + H2O  (cytosol)
   Genes: ebw:BWG_0239

64. CTP:tRNA cytidylyltransferase, EC 2.7.7.72
   tRNA with a 3' cytidine + CTP ⇌ tRNA with a 3' CC + PPi + H+  (cytosol)
   Genes: ysi:BF17_04265 or rgn:RGna_10580

65. ATP:tRNA adenylyltransferase, EC 2.7.7.72
   tRNA with a 3' CC + ATP ⇌ tRNA with a 3' CCA end + PPi + H+  (cytosol)
   Genes: ysi:BF17_04265 or rgn:RGna_10580

66. R07981_c
   2 1,3,7-Trimethyluric acid + 2 H2O + 3 O2 + 4 H+ → 2 3,6,8-Trimethylallantoin + 2 CO2 + 2 H2O2  (cytosol)
   Genes: rha:RHA1_ro01568

67. dTDPglucose 4-epimerase, EC 5.1.3.2
   dTDPglucose ⇌ dTDP-galactose  (cytosol)
   Genes: nwa:Nwat_0918 or pgz:C2E15_13490 or mtu:Rv0806c

68. ATP:N-acetyl-D-glucosamine 1-phosphotransferase, EC 2.7.1.162
   ATP + N-Acetyl-beta-D-glucosamine ⇌ 2-acetamido-2-deoxy-1-O-phosphonato-alpha-D-glucopyranose + ADP + H+  (cytosol)
   Genes: shz:shn_20120 or mbas:ALGA_0544

69. glutathione-disulfide reductase, EC 1.8.1.7
   NADH + H+ + Oxidized glutathione ⇌ NAD + 2 GSH  (cytosol)
   Genes: srz:AXX16_0734

70. rxn03431, EC 1.1.2.8
   NA 1986 + Pyrroloquinoline-quinone → PQQH2 + 2-Propyn-1-al  (cytosol)
   Genes: sen:SACE_4449

71. 2-Propyn-1-al:NAD+ oxidoreductase, EC 1.2.1.3
   2-Propyn-1-al + H2O + NAD ⇌ Propynoate + NADH + 2 H+  (cytosol)
   Genes: sld:T261_0279 or kvq:SP68_08255

72. UDP-glucose:ditrans,octacis-undecaprenyl-phosphate glucose phosphotransferase, EC 2.7.8.31
   (2Z,6Z,10Z,14Z,18Z,22Z,26Z,30Z,34E,38E)-3,7,11,15,19,23,27,31,35,39,43-undecamethyltetratetraconta-2,6,10,14,18,22,26,30,34,38,42-undecaen-1-yl phosphate + UDP-glucose ⇌ alpha-D-Glucopyranosyl-diphospho-ditrans,octacis-undecaprenol + UMP  (cytosol)
   Genes: boa:Bovatus_00228

73. tRNA-guanine:queuine tRNA-ribosyltransferase, EC 2.4.2.29
   Base Q + tRNA guanine ⇌ tRNA queuine + Guanine  (cytosol)
   Genes: sof:NCTC11214_00438 or psf:PSE_3210

74. Os03g0599800 protein, EC 5.4.99.30
   UDP-L-arabinofuranose ⇌ UDP-L-arabinose  (cytosol)
   Genes: sod:Sant_1936

75. 7,8-Dihydrobiopterin:NADP+ oxidoreductase, EC 1.1.1.153
   7,8-Dihydrobiopterin + NADP ⇌ Sepiapterin + NADPH + H+  (cytosol)
   Genes: age:AA314_02253

76. 2-Methyl-3-oxopropanoate:NAD+ oxidoreductase (CoA-propanoylating), EC 1.2.1.27
   3-Oxo-2-methylpropanoate + NAD + CoA ⇌ NADH + CO2 + Propionyl-CoA  (cytosol)
   Genes: slq:M495_23495

77. R05617_c
   37 1-4-Dihydroxy-2-naphthoate + 14 Farnesylfarnesylgeraniol ⇌ 27 CO2 + 14 PPi + 135 H+ + 47 2dmmq7  (cytosol)
   Genes: srl:SOD_c46050

78. tRNA containing 5-carboxymethylaminomethyl-2-thiouridine:oxygenoxidoreductase, EC 1.5.3.-
   tRNA containing cnm5s2U + H2O + O2 ⇌ tRNA containing 5-aminomethyl-2-thiouridine + H2O2 + Glyoxalate  (cytosol)
   Genes: sers:SERRSCBI_16875

79. S-adenosyl-L-methionine:tRNA 5-methylaminomethyl-2-thiouridinemethyltransferase, EC 2.1.1.61
   tRNA containing 5-aminomethyl-2-thiouridine + S-Adenosyl-L-methionine ⇌ tRNA containing 5-methylaminomethyl-2-thiouridylate + S-Adenosyl-homocysteine + H+  (cytosol)
   Genes: sers:SERRSCBI_16875

80. Glucose 6-Phosphate Dehydrogenase (G6P-A), EC 1.1.1.49
   NADP + 6-O-phosphonato-alpha-D-glucopyranose ⇌ NADPH + H+ + 6-phospho-D-glucono-1-5-lactone  (cytosol)
   Genes: sfw:WN53_22610

81. Fatty acid oxidation (octadecanoate)
   8 NADH + PPi + AMP + 9 Acetyl-CoA + 9 H+ + 8 FADH2 → 8 H2O + ATP + 8 NAD + 9 CoA + 8 FAD + ocdca  (cytosol)

82. Phospholipase A1 (phosphatidate, n-C18:0) (periplasm), EC 3.1.1.32
   1,2-dioctadecanoyl-sn-glycerol 3-phosphate + H2O ⇌ ocdca + 2-octadecanoyl-sn-glycerol 3-phosphate + H+  (cytosol)

83. Lysophospholipase L2 (2-acylglycerophosphotidate, n-C18:0), EC 3.1.1.5
   H2O + 2-octadecanoyl-sn-glycerol 3-phosphate ⇌ 2 H+ + Glycerol-3-phosphate + ocdca  (cytosol)

84. Phosphatidylglycerol synthase (n-C16:0), EC 2.7.8.5
   CDP-1,2-dihexadecanoylglycerol + Glycerol-3-phosphate ⇌ Phosphatidylglycerophosphate dihexadecanoyl + CMP  (cytosol)

85. Lipid composition
   0.005 Diglucosyl-1,2 dipalmitoylglycerol + 0.005 Diglucosyl-1,2 dimyristoylglycerol + 0.005 Monoglucosyl-1,2 dimyristoylglycerol + 0.005 Phosphatidylglycerophosphate ditetradecanoyl + 0.005 Phosphatidylglycerophosphate dihexadecanoyl + 0.005 Phosphatidylglycerol dioctadecanoyl + 0.005 Monoglucosyl-1,2 dipalmitoylglycerol → Lipid  (cytosol)

86. Phosphatidylglycerol synthase (n-C14:0), EC 2.7.8.5
   CDP-1,2-ditetradecanoylglycerol + Glycerol-3-phosphate ⇌ Phosphatidylglycerophosphate ditetradecanoyl + CMP  (cytosol)

87. Lysophospholipase L2 (2-acylglycerophosphotidate, n-C16:0), EC 3.1.1.5
   H2O + 2-hexadecanoyl-sn-glycerol 3-phosphate ⇌ 2 H+ + Glycerol-3-phosphate + Palmitate  (cytosol)

88. glycerol-3-phosphate acyltransferase (C14:0), EC 2.3.1.15
   Glycerol-3-phosphate + Myristoyl-ACP ⇌ ACP + 1-tetradecanoyl-sn-glycerol 3-phosphate  (cytosol)

89. 1-tetradecanoyl-sn-glycerol 3-phosphate O-acyltransferase (n-C14:0), EC 2.3.1.51
   1-tetradecanoyl-sn-glycerol 3-phosphate + H+ + Myristoyl-ACP ⇌ 1,2-ditetradecanoyl-sn-glycerol 3-phosphate + ACP  (cytosol)

90. diacylglycerol kinase (n-C14:0), EC 2.7.1.107
   ATP + 1,2-Diacyl-sn-glycerol ditetradecanoyl ⇌ ADP + 1,2-ditetradecanoyl-sn-glycerol 3-phosphate  (cytosol)

91. CDP-Diacylglycerol pyrophostatase (n-C14:0), EC 3.6.1.26
   CDP-1,2-ditetradecanoylglycerol + H2O ⇌ CMP + H+ + 1,2-ditetradecanoyl-sn-glycerol 3-phosphate  (cytosol)

92. Phospholipase A1 (phosphatidate, n-C16:0) (periplasm), EC 3.1.1.32
   1,2-dihexadecanoyl-sn-glycerol 3-phosphate + H2O ⇌ 2-hexadecanoyl-sn-glycerol 3-phosphate + H+ + Palmitate  (cytosol)

93. Hydrogen selenide:NADP+ oxidoreductase, EC 1.8.1.2
   3 H2O + 3 NADPH + Selenide ⇌ 3 NADP + 10 H+ + Selenite  (cytosol)

94. RNA transcription
   0.5 CTP + 0.5 UTP + 2 ATP + 0.5 GTP + H2O → RNA transcription + 2 ADP + 2 Phosphate + PPi  (cytosol)

95. palmitoyl-UDP-glucosyltransferase (monoglucosyl)
   1,2-Diacyl-sn-glycerol dihexadecanoyl + UDP-glucose ⇌ Monoglucosyl-1,2 dipalmitoylglycerol + UDP  (cytosol)

96. palmitoyl-UDP-glucosyltransferase (diglucosyl)
   UDP-glucose + Monoglucosyl-1,2 dipalmitoylglycerol ⇌ UDP + Diglucosyl-1,2 dipalmitoylglycerol  (cytosol)

97. Sodium Pump, EC 3.6.3.9, 7.2.2.l
   2 K+ [extracellular] + 3 Na+ [extracellular] + H2O [extracellular] + ATP [cytosol] ⇌ ADP [cytosol] + Phosphate [cytosol] + H+ [cytosol] + 2 K+ [cytosol] + 3 Na+ [cytosol]

98. myristoyl-UDP-glucosyltransferase (monoglucosyl)
   1,2-Diacyl-sn-glycerol ditetradecanoyl + UDP-glucose ⇌ UDP + Monoglucosyl-1,2 dimyristoylglycerol  (cytosol)

99. myristoyl-UDP-glucosyltransferase (diglucosyl)
   UDP-glucose + Monoglucosyl-1,2 dimyristoylglycerol ⇌ UDP + Diglucosyl-1,2 dimyristoylglycerol  (cytosol)

100. diacylglycerol kinase (n-C16:0), EC 2.7.1.107
   ATP + 1,2-Diacyl-sn-glycerol dihexadecanoyl ⇌ ADP + 1,2-dihexadecanoyl-sn-glycerol 3-phosphate  (cytosol)

101. CDP-diacylglycerol synthetase (n-C16:0), EC 2.7.7.41
   CTP + 1,2-dihexadecanoyl-sn-glycerol 3-phosphate ⇌ PPi + H+ + CDP-1,2-dihexadecanoylglycerol  (cytosol)

102. DNA replication
   dATP + 0.5 dCTP + TTP + 0.5 dGTP + 4 ATP + H2O → DNA replication + 4 ADP + 4 Phosphate + PPi  (cytosol)

103. Nitrite:(acceptor) oxidoreductase, EC 1.7.99.4
   Nitrite + 2 Cytochrome c3+ + H2O ⇌ 2 Cytochrome c2+ + Nitrate + 3 H+  (cytosol)
   Genes: ege:EM595_p0538 or sec:SCH_1578 or ege:EM595_p0536 or ege:EM595_p0539 or csz:CSSP291_07365 or serm:CLM71_13900

104. Cytochrome C Oxidase, EC 1.7.2.1, 1.9.3.1
   O2 + 4 H+ + 4 Cytochrome c2+ ⇌ 2 H2O + 4 Cytochrome c3+  (cytosol)
   Genes: hhy:Halhy_4875

105. biotin carboxylase, EC 6.3.4.14
   Holo-[carboxylase] + ATP + H2CO3 ⇌ Carboxybiotin-carboxyl-carrier protein + ADP + Phosphate + H+  (cytosol)
   Genes: spe:Spro_4418

106. Acetyl-Coa Carboxylase (Biotin-Dependent), EC 6.4.1.2
   Acetyl-CoA + Carboxybiotin-carboxyl-carrier protein ⇌ Malonyl-CoA + Holo-[carboxylase]  (cytosol)
   Genes: eame:GXP68_03660 or yhi:D5F51_05065

107. B-Ketoacyl Synthetase (Palmitate, N-C16:0)
   14 NADPH + Acetyl-CoA + 20 H+ + 7 Malonyl-CoA → 6 H2O + 14 NADP + 8 CoA + 7 CO2 + Palmitate  (cytosol)

108. Reduced-Riboflavin:Nad+ Oxidoreductase, EC 1.5.1.30, 1.5.1.41
   NADH + 2 H+ + Riboflavin ⇌ Reduced riboflavin + NAD  (cytosol)
   Genes: smaf:D781_0225 or pcv:BCS7_01650

109. reduced-riboflavin:NADP+ oxidoreductase, EC 1.5.1.30, 1.5.1.41
   Reduced riboflavin + NADP ⇌ NADPH + 2 H+ + Riboflavin  (cytosol)
   Genes: smaf:D781_0225 or pcv:BCS7_01650

110. Cofactor Pool
   0.005 Na+ + 0.005 Ca2+ + 0.005 K+ + 0.005 BIOT + 0.005 PAN + 0.005 Pyridoxol + 0.005 Folate + 0.005 Nicotinamide + 0.005 ABEE + 0.005 Riboflavin + 0.005 Thiamin + 0.005 Co2+ + 0.005 Mn2+ + 0.005 Mg + 0.005 Fe2+ + 0.005 Cl- + 0.005 Acetyl-CoA + 0.0005 CoA + 0.0005 FAD + 0.005 NAD + 0.005 NADH + 0.005 NADP + 0.005 NADPH + 0.005 ATP + 0.005 ADP + 0.5 Phosphate + 0.005 PPi + 0.005 GTP + 0.005 GDP → Cofactor Pool  (cytosol)

111. cardiolipin hydrolase (periplasm, n-C18:0)
   cardiolipin tetraoctadecanoyl + H2O ⇌ Phosphatidylglycerol dioctadecanoyl + 1,2-dioctadecanoyl-sn-glycerol 3-phosphate  (cytosol)

112. cardiolipin synthase (periplasmic, n-C18:0)
   2 Phosphatidylglycerol dioctadecanoyl ⇌ Glycerol + cardiolipin tetraoctadecanoyl  (cytosol)

Genes: fau:Fraau_1892, hli:HLI_21600, sof:NCTC11214_02823, sscu:CEP64_13650, roc:HF520_02550, rli:RLO149_c011420, eame:GXP68_05740, eame:GXP68_19480, srq:SR187_6300, erz:ER308_10870, cth:Cthe_0605, jeh:EJN90_06415, sfg:AV650_02770, ecan:CWI88_16815, pzu:PHZ_c0552, mad:HP15_p187g91, lew:DAI21_21145, bsan:CHH28_07175, elr:ECO55CA74_02000, gxy:GLX_04210, gxl:H845_206, esc:Entcl_0775, ag:BAC00523, ifl:C1H71_08995, pao:Pat9b_4594, ege:EM595_p0538, sec:SCH_1578, ege:EM595_p0536, ege:EM595_p0539, csz:CSSP291_07365, serm:CLM71_13900, led:BBK82_30485, gqu:AWC35_06335, pfla:Pflav_073950, rox:BV494_00795, rpm:RSPPHO_02409, hyf:DTO96_101282, smaf:D781_3745, eame:GXP68_08970, squ:E4343_12985, rhj:HZY79_12550, sjp:SJA_C2-01960, noh:G5V57_16060, serm:CLM71_12585, dal:Dalk_2742, ymo:HRD69_07865, kst:KSMBR1_2007, pec:W5S_1957, spe:Spro_4418, spav:Spa2297_23935, dat:HRM2_16600, rsp:RSP_3025, hsw:Hsw_PA0056, dgi:Desgi_2643, esj:SJ05684_b55300, meth:MBMB1_1731, efe:EFER_2672, rter:IDM49_09345, raq:Rahaq2_0662, mbu:Mbur_2108, gen:GM3709_169, pseg:D3H65_14115, ddf:DEFDS_0740, arp:NIES39_C01090, mxa:MXAN_3735, syz:MYO_12290, ges:VT84_33995, mln:A9174_18875, smiz:4412673_01428, sdf:ACG33_12880, rbs:RHODOSMS8_01342, ank:AnaeK_3557, afw:Anae109_2257, gba:J421_2715, mlg:CWB41_12510, rpod:E0E05_07375, awa:AA650_14330, swo:Swol_0600, tjr:TherJR_1765, syj:D082_17190, agv:OJF2_49420, pbc:CD58_16885, laz:A8A57_16090, lagg:B0E33_10030, fri:FraEuI1c_4979, vei:Veis_0353, efq:DR75_2149, ebt:EBL_c00780, reh:H16_B1699, atu:Atu1595, xom:XOO1325, sfw:WN53_12610, sfj:SAMEA4384070_0841, nno:NONO_c69720, nci:NCTC10296_00715, bar:GBAA_5006, alus:STSP2_00020, nio:NITINOP_1277, sno:Snov_3279, ati:AL072_00180, ksc:CD178_02331, rop:ROP_09870, sof:NCTC11214_00680, rah:Rahaq_4275, ssur:ATE40_000300, rah:Rahaq_4274, smac:SMDB11_0061, rub:GBA63_11955, grc:GI584_08315, slq:M495_16290, satk:SA2016_0178, smac:SMDB11_3900, sof:NCTC11214_04177, stb:SGPB_0823, bgm:CAL15_08045, sof:NCTC11214_02607, raq:Rahaq2_4653, pba:PSEBR_a2077, hav:AT03_07830, bph:Bphy_4796, stq:Spith_0081, sld:T261_0279, kvq:SP68_08255, cem:LH23_07070, sfg:AV650_26660, sply:Q5A_000510, kln:LH22_10910, yen:YE1417, pao:Pat9b_4251, sof:NCTC11214_03632, sof:NCTC11214_02786, pgz:C2E15_03090, sty:STY0069, efe:EFER_0033, efe:EFER_0035, gle:CJD39_09905, apv:Apar_0977, yru:BD65_2478, anm:GFC28_2744, pvo:PVOR_12300, anx:ACH33_00660, tvu:AB849_008545, hhy:Halhy_4875, now:GBF35_11770, eame:GXP68_18910, enc:ECL_02390, plul:FOB45_06540, noa:BKM31_32915, pey:EE896_07820, smar:SM39_4430, eame:GXP68_03660, yhi:D5F51_05065, sply:Q5A_010145, smar:SM39_0093, smaf:D781_0225, pcv:BCS7_01650, sxi:SXIM_43020, sct:SCAT_p1305, dfn:CVE23_17130, srz:AXX16_2003, rah:Rahaq_4165, eco:b2942, sof:NCTC11214_02609, yep:YE105_C0130, ege:EM595_p0531, sers:SERRSCBI_04555, gqu:AWC35_14485, bxe:Bxe_B1050, eame:GXP68_04400, spq:SPAB_00069, emi:Emin_1130, atm:ANT_22050, palh:B1H58_01435, raq:Rahaq2_1619, rsl:RPSI07_mp0750, rah:Rahaq_0126, src:M271_05855, yru:BD65_415, ebw:BWG_0239, ysi:BF17_04265, rgn:RGna_10580, rha:RHA1_ro01568, sta:STHERM_c19760, nwa:Nwat_0918, pgz:C2E15_13490, mtu:Rv0806c, shz:shn_20120, mbas:ALGA_0544, srz:AXX16_0734, sen:SACE_4449, boa:Bovatus_00228, sof:NCTC11214_00438, psf:PSE_3210, yhi:D5F51_00580, sod:Sant_1936, csh:Closa_3647, age:AA314_02253, slq:M495_23495, srl:SOD_c46050, sers:SERRSCBI_16875, sfw:WN53_22610